# Nutrient uptake > metal homeostasis > iron > long-distance iron transport > metal chelator nicotianamine transporter (TCR)

Organism: Lotus japonicus
Source: MapMan bin assignment (PLAZA 5.0)

Genes assigned to this bin (3):
- Lj1g0018827
- Lj5g0002157
- Lj5g0003680

Identifier: 25.4.2.5.3
Parent bin: Nutrient uptake > metal homeostasis > iron > long-distance iron transport
